Pyrimidine metabolism - Erythrobacter litoralis DSM 8509
KEGG pathway elq00240
Organism: Erythrobacter litoralis DSM 8509 (Prokaryotes > Bacteria > Alphaproteobacteria > Erythrobacter)
Derived from the reference map by orthology, which does not show that the pathway is active here.
Class: Metabolism > Nucleotide metabolism

Pyrimidine deoxyribonucleotide biosynthesis, UDP => dTTP (module M00938, complete in this genome)
1) UDP => dUDP. dUDP + Thioredoxin disulfide + H2O <=> Thioredoxin + UDP (R02018, EC 1.17.4.1). Catalysed by ribonucleoside-diphosphate reductase alpha chain: Ga0102493_11650; ribonucleoside-diphosphate reductase beta chain: Ga0102493_11662.
2) dUDP <=> dUTP. ATP + dUDP <=> ADP + dUTP (R02331, EC 2.7.4.6). Catalysed by nucleoside-diphosphate kinase: ndk (Ga0102493_112003).
3) dUTP => dUMP. dUTP + H2O <=> dUMP + Diphosphate (R02100, EC 3.6.1.23). Catalysed by dUTP diphosphatase: Ga0102493_111464.
4) dUMP => dTMP. dUMP + 5,10-Methylenetetrahydrofolate <=> Dihydrofolate + dTMP (R02101, EC 2.1.1.45). Catalysed by thymidylate synthase: Ga0102493_112718.
5) dTMP => dTDP. ATP + dTMP <=> ADP + dTDP (R02094, EC 2.7.4.9). Catalysed by dTMP kinase: Ga0102493_112509.
6) dTDP <=> dTTP. ATP + dTDP <=> ADP + dTTP (R02093, EC 2.7.4.6). Catalysed by nucleoside-diphosphate kinase: ndk.

Pyrimidine ribonucleotide biosynthesis, UMP => UDP/UTP,CDP/CTP (module M00052, complete in this genome)
1) UMP <=> UDP. ATP + UMP <=> ADP + UDP (R00158, EC 2.7.4.22). Catalysed by uridylate kinase: Ga0102493_112913.
2) UDP <=> UTP. ATP + UDP <=> ADP + UTP (R00156, EC 2.7.4.6). Catalysed by nucleoside-diphosphate kinase: ndk.
3) UTP => CTP. ATP + UTP + Ammonia <=> ADP + Orthophosphate + CTP (R00571, EC 6.3.4.2). Catalysed by CTP synthase: pyrG (Ga0102493_112457). Alternatively: ATP + UTP + L-Glutamine + H2O <=> ADP + Orthophosphate + CTP + L-Glutamate (R00573, EC 6.3.4.2). Catalysed by CTP synthase: pyrG.
4) CTP <=> CDP. ATP + CDP <=> ADP + CTP (R00570, EC 2.7.4.6). Catalysed by nucleoside-diphosphate kinase: ndk.

Deoxyribonucleotide biosynthesis, ADP/GDP/CDP/UDP => dATP/dGTP/dCTP/dUTP (module M00053, complete in this genome)
1) ADP => dADP. dADP + Thioredoxin disulfide + H2O <=> Thioredoxin + ADP (R02017, EC 1.17.4.1). Catalysed by ribonucleoside-diphosphate reductase alpha chain: Ga0102493_11650; ribonucleoside-diphosphate reductase beta chain: Ga0102493_11662.
2) dADP => dATP. ATP + dADP <=> ADP + dATP (R01137, EC 2.7.4.6). Catalysed by nucleoside-diphosphate kinase: ndk.
3) New starting compound: GDP => dGDP. dGDP + Thioredoxin disulfide + H2O <=> GDP + Thioredoxin (R02019, EC 1.17.4.1). Catalysed by ribonucleoside-diphosphate reductase alpha chain: Ga0102493_11650; ribonucleoside-diphosphate reductase beta chain: Ga0102493_11662.
4) dGDP => dGTP. ATP + dGDP <=> ADP + dGTP (R01857, EC 2.7.4.6). Catalysed by nucleoside-diphosphate kinase: ndk.
5) New starting compound: CDP => dCDP. dCDP + Thioredoxin disulfide + H2O <=> Thioredoxin + CDP (R02024, EC 1.17.4.1). Catalysed by ribonucleoside-diphosphate reductase alpha chain: Ga0102493_11650; ribonucleoside-diphosphate reductase beta chain: Ga0102493_11662.
6) dCDP <=> dCTP. ATP + dCDP <=> ADP + dCTP (R02326, EC 2.7.4.6). Catalysed by nucleoside-diphosphate kinase: ndk.
7) New starting compound: UDP => dUDP. Reaction R02018 (Ga0102493_11650, Ga0102493_11662), as in step 1 of module M00938.
8) dUDP <=> dUTP. Reaction R02331 (ndk), as in step 2 of module M00938.

De novo pyrimidine biosynthesis, glutamine (+ PRPP) => UMP (module M00051, partly present)
1) L-Glutamine => Carbamoyl phosphate. 2 ATP + L-Glutamine + HCO3- + H2O <=> 2 ADP + Orthophosphate + L-Glutamate + Carbamoyl phosphate (R00575, EC 6.3.5.5). Catalysed by carbamoyl-phosphate synthase large subunit: Ga0102493_112611; carbamoyl-phosphate synthase small subunit: Ga0102493_112614.
2) Carbamoyl phosphate => N-Carbamoyl-L-aspartate. Carbamoyl phosphate + L-Aspartate <=> Orthophosphate + N-Carbamoyl-L-aspartate (R01397, EC 2.1.3.2). Catalysed by aspartate carbamoyltransferase catalytic subunit: Ga0102493_11343.
3) N-Carbamoyl-L-aspartate <=> (S)-Dihydroorotate. (S)-Dihydroorotate + H2O <=> N-Carbamoyl-L-aspartate (R01993, EC 3.5.2.3). Catalysed by dihydroorotase: Ga0102493_113064, Ga0102493_11342.
4) (S)-Dihydroorotate <=> Orotate. (S)-Dihydroorotate + Quinone <=> Orotate + Hydroquinone (R01868, EC 1.3.5.2). Catalysed by dihydroorotate dehydrogenase: Ga0102493_11898.
5) Orotate + 5-Phospho-alpha-D-ribose 1-diphosphate <=> Orotidine 5'-phosphate. Orotidine 5'-phosphate + Diphosphate <=> Orotate + 5-Phospho-alpha-D-ribose 1-diphosphate (R01870, EC 2.4.2.10). Catalysed by orotate phosphoribosyltransferase: Ga0102493_113090.
6) Orotidine 5'-phosphate => UMP. Orotidine 5'-phosphate <=> UMP + CO2 (R00965, EC 4.1.1.23). Catalysed by orotidine-5'-phosphate decarboxylase: Ga0102493_112245.

Further reactions
- Aminoacrylate => 3-Oxopropanoate. Aminoacrylate + H2O <=> 3-Oxopropanoate + Ammonia (R09983, EC 3.5.1.-). Catalysed by aminoacrylate hydrolase: Ga0102493_113007.
- 3-Oxopropanoate => 3-Hydroxypropanoate. 3-Hydroxypropanoate + NADP+ <=> 3-Oxopropanoate + NADPH + H+ (R09289, EC 1.1.1.-). Catalysed by 3-hydroxypropanoate dehydrogenase: Ga0102493_112091.
- UMP => Uridine. UMP + H2O <=> Uridine + Orthophosphate (R00963, EC 3.1.3.5). Catalysed by 5'/3'-nucleotidase: Ga0102493_11376.
- dUMP => dUDP. ATP + dUMP <=> ADP + dUDP (R02098, EC 2.7.4.9). Catalysed by dTMP kinase: Ga0102493_112509.
- dUMP => Deoxyuridine. dUMP + H2O <=> Deoxyuridine + Orthophosphate (R02102, EC 3.1.3.5). Catalysed by 5'/3'-nucleotidase: Ga0102493_11376.
- Deoxyuridine => dUMP. ATP + Deoxyuridine <=> ADP + dUMP (R02099, EC 2.7.1.21). Catalysed by thymidine kinase: Ga0102493_111912.
- dTMP => Thymidine. dTMP + H2O <=> Thymidine + Orthophosphate (R01569, EC 3.1.3.5). Catalysed by 5'/3'-nucleotidase: Ga0102493_11376.
- Thymidine => dTMP. ATP + Thymidine <=> ADP + dTMP (R01567, EC 2.7.1.21). Catalysed by thymidine kinase: Ga0102493_111912.
- dTTP => dTMP. dTTP + H2O <=> dTMP + Diphosphate (R11323, EC 3.6.1.9, 3.6.1.-). Catalysed by nucleoside triphosphate diphosphatase: Ga0102493_112503; nucleoside triphosphate pyrophosphatase: Ga0102493_113126, Ga0102493_11936.
- UTP => UMP. UTP + H2O <=> UMP + Diphosphate (R00662, EC 3.6.1.9, 3.6.1.-). Catalysed by nucleoside triphosphate diphosphatase: Ga0102493_112503; nucleoside triphosphate pyrophosphatase: Ga0102493_113126, Ga0102493_11936.
- CTP => CMP. CTP + H2O <=> CMP + Diphosphate (R00515, EC 3.6.1.9, 3.6.1.-). Catalysed by nucleoside triphosphate diphosphatase: Ga0102493_112503; nucleoside triphosphate pyrophosphatase: Ga0102493_113126, Ga0102493_11936.
- CMP => Cytidine. CMP + H2O <=> Cytidine + Orthophosphate (R00511, EC 3.1.3.5). Catalysed by 5'/3'-nucleotidase: Ga0102493_11376.
- CMP <=> CDP. ATP + CMP <=> ADP + CDP (R00512, EC 2.7.4.25). Catalysed by CMP/dCMP kinase: Ga0102493_112261.
- dCMP => Deoxycytidine. dCMP + H2O <=> Deoxycytidine + Orthophosphate (R01664, EC 3.1.3.5). Catalysed by 5'/3'-nucleotidase: Ga0102493_11376.
- dCMP <=> dCDP. ATP + dCMP <=> ADP + dCDP (R01665, EC 2.7.4.25). Catalysed by CMP/dCMP kinase: Ga0102493_112261.
- 2'-Deoxy-5-hydroxymethylcytidine-5'-diphosphate => 2'-Deoxy-5-hydroxymethylcytidine-5'-triphosphate. 2'-Deoxy-5-hydroxymethylcytidine-5'-diphosphate + ATP <=> 2'-Deoxy-5-hydroxymethylcytidine-5'-triphosphate + ADP (R00139, EC 2.7.4.6). Catalysed by nucleoside-diphosphate kinase: ndk.
- Deoxycytidine => Deoxyuridine. Deoxycytidine + H2O <=> Deoxyuridine + Ammonia (R02485, EC 3.5.4.5). Catalysed by cytidine deaminase: Ga0102493_111419.
- dCTP => dUTP. dCTP + H2O <=> dUTP + Ammonia (R02325, EC 3.5.4.13). Catalysed by dCTP deaminase: dcd (Ga0102493_11687).
- Cytidine => Uridine. Cytidine + H2O <=> Uridine + Ammonia (R01878, EC 3.5.4.5). Catalysed by cytidine deaminase: Ga0102493_111419.
- 3'-UMP => Uridine. 3'-UMP + H2O <=> Uridine + Orthophosphate (R01877, EC 3.1.3.6). Catalysed by 5'/3'-nucleotidase: Ga0102493_11376.
- 3'-CMP => Cytidine. 3'-CMP + H2O <=> Cytidine + Orthophosphate (R02370, EC 3.1.3.6). Catalysed by 5'/3'-nucleotidase: Ga0102493_11376.

Modules complete in this genome
- Pyrimidine ribonucleotide biosynthesis, UMP => UDP/UTP,CDP/CTP (M00052)
- Deoxyribonucleotide biosynthesis, ADP/GDP/CDP/UDP => dATP/dGTP/dCTP/dUTP (M00053)
- Pyrimidine deoxyribonucleotide biosynthesis, UDP => dTTP (M00938)
